Phytoene biosynthesis in Nonomuraea soli

Class: Carotenoid biosynthesis. Proteins placed by automatic annotation (unreviewed entries).

Other members. Genes: HNR30_002150 (A0A7W0CGM2)
